A KEGG organism pathway
Organism: Miniopterus natalensis (Natal long-fingered bat) (Eukaryotes > Animals > Mammals > Chiroptera)
Derived from the reference map by orthology, which does not show that the pathway is active here.

Interactions and regulation (reference wiring, genes placed by orthology):
* PDGFRA activates PIK3CB group (PIK3CB, PIK3CD, PIK3CA, PIK3R3, PIK3R1, PIK3R2) and GRB2.
* GRB2 activates SOS2/SOS1.
* SOS2/SOS1 activates HRAS/KRAS/NRAS.
* HRAS/KRAS/NRAS activates RAF1.
* RAF1 activates MAP2K1/MAP2K2 by phosphorylation.
* MAP2K1/MAP2K2 activates MAPK1/MAPK3 by phosphorylation.
* MAPK1/MAPK3 activates ELK1 and SP1.
* PIK3CB group activates Phosphatidylinositol-3,4,5-trisphosphate.
* Phosphatidylinositol-3,4,5-trisphosphate activates AKT3/AKT2/AKT1.
* AKT3/AKT2/AKT1 activates IKBKG/CHUK/IKBKB by phosphorylation.
* AKT3/AKT2/AKT1 inhibits the complex of TSC2 + TSC1.
* The complex of TSC2 + TSC1 inhibits RHEB.
* RHEB activates MTOR.
* MTOR inhibits EIF4EBP1 by phosphorylation.
* MTOR activates RPS6KB1/RPS6KB2 by phosphorylation.
* IKBKG/CHUK/IKBKB indirectly activates NFKB1/RELA.
* EGFR activates GRB2.
* EGFR indirectly activates PIK3CB group.
* TNF activates TNFRSF1A.
* TNFRSF1A activates the complex of RIPK1 + TRADD + TRAF5 + TRAF2.
* The complex of RIPK1 + TRADD + TRAF5 + TRAF2 activates CHUK/IKBKB/IKBKG.
* CHUK/IKBKB/IKBKG phosphorylates NFKBIA.
* NFKBIA dissociates from NFKB1/RELA.
* NFKB1/RELA induces expression of 107532582 [CCL2], CCL5, CXCL8 and IL6.
* The complex of ITGAV + ITGB3 activates SRC.
* SRC activates RAC1/RAC2/RAC3.
* RAC1/RAC2/RAC3 inhibits RHOA.
* CGAS activates Cyclic GMP-AMP.
* Cyclic GMP-AMP activates STING1.
* STING1 activates TBK1.
* TBK1 activates IRF3 by phosphorylation.
* IRF3 induces expression of IFNB1.
* IL1B activates IL1R1.
* IL1R1 indirectly activates CHUK/IKBKB/IKBKG.
* GNB1 group (GNB1, GNB2, GNB3, GNB4, GNB5, GNG2, GNG3, GNG4, GNG5, GNG7, GNG8, GNG10, GNG11, GNG12, GNG14, GNG13, GNGT1, GNGT2, 107541861 [GNG10]) activates PIK3CB group.
* AKT3/AKT2/AKT1 activates CHUK/IKBKB/IKBKG by phosphorylation.
* GNAQ/GNA11 activates PLCB4 group (PLCB4, PLCB1, PLCB3, PLCB2).
* PLCB4 group activates D-myo-Inositol 1,4,5-trisphosphate and Diacylglycerol.
* D-myo-Inositol 1,4,5-trisphosphate activates ITPR1/ITPR2/ITPR3.
* Calcium cation activates CALML4 group (CALML4, CALM1, CALM3, CALML6, CALML3, CALML5, CALM2).
* CALML4 group binds PPP3CC group (PPP3CC, PPP3CA, PPP3CB, PPP3R1).
* PPP3CC group activates NFATC1 group (NFATC1, NFATC2, NFATC3, NFATC4) by dephosphorylation.
* NFATC1 group induces expression of CXCL8 and PTGS2.
* PTGS2 indirectly activates Prostaglandin E2.
* Prostaglandin E2 activates PTGER1 group (PTGER1, PTGER2, PTGER3, PTGER4).
* PTGER1 group activates GNAS/107529353 [GNAS], GNAI1 group (GNAI1, GNAI2, GNAI3, GNAO1) and GNB1 group.
* PIK3CB group indirectly activates AKT3/AKT2/AKT1.
* AKT3/AKT2/AKT1 inhibits GSK3B.
* GSK3B inhibits CTNNB1.
* CTNNB1 induces expression of CCND1 and MYC.
* GNAI1 group inhibits ADCY1 group (ADCY1, ADCY2, ADCY3, ADCY4, ADCY5, ADCY6, ADCY7, ADCY8, ADCY9).
* ADCY1 group indirectly activates PRKACB/PRKACA.
* PRKACB/PRKACA indirectly activates CTNNB1.
* GNAS/107529353 [GNAS] activates ADCY1 group.
* GNA12/GNA13 activates ARHGEF1 group (ARHGEF1, ARHGEF11, ARHGEF12, AKAP13).
* ARHGEF1 group activates RHOA.
* RHOA activates ROCK1/ROCK2.
* ROCK1/ROCK2 activates CTNNB1.
* IL6 activates IL6R.
* IL6R activates JAK1.
* JAK1 activates STAT3.
* STAT3 induces expression of CCND1, PTGS2 and VEGFA.
* GNB1 group activates PLCB4 group.
* GNB1 group indirectly activates RHOA.
* RHOA indirectly activates MAP2K6.
* MAP2K6 activates MAPK12 group (MAPK12, MAPK11, MAPK13, MAPK14).
* MAPK12 group indirectly activates CREB1 group (CREB1, ATF2, ATF4, CREB3L3, CREB3L1, CREB3L4, CREB3L2, CREB3, CREB5, ATF6B).
* CXCL12 activates CXCR4.
* CXCR4 activates GNB1 group.
* PRKACB/PRKACA activates CREB1 group.
* Calcium cation activates PRKCA/PRKCB/PRKCG.
* PRKCA/PRKCB/PRKCG indirectly activates PTK2B.
* PTK2B activates the complex of PTK2 + CRKL/CRK + BCAR1 + PXN.
* IL10RA/107537472 [IL10RB] activates JAK1.
* The complex of TAP1/TAP2 + TAPBP binds the complex of PDIA3 + CALR/107538021 [CALR].
* The complex of PDIA3 + CALR/107538021 [CALR] binds 107525813 [MHC1] group (107525813 [MHC1], 107528441 [MHC1], 107538488 [MHC1], 107538961 [MHC1], 107546126 [MHC1], 107546127 [MHC1]).
* 107525813 [MHC1] group binds B2M.
* MDM2 inhibits TP53/107538830 [TP53].
* TP53/107538830 [TP53] induces expression of CDKN1A.
* CDKN1A inhibits the complex of CDK4/CDK6 + CCND1.
* The complex of CDK4/CDK6 + CCND1 phosphorylates RB1.
* RB1 dissociates from E2F1/E2F2/E2F3.
* CCL5 activates CCR1/CCR3/107529376 [CCR5].
* TNFRSF1A binds TRADD.
* TRADD activates FADD.
* FADD activates CASP8.
* CASP8 activates BID and CASP3.
* BID activates BAX and BAK1.
* BAK1 activates CYCS/107533212 [CYC]/107536673 [CYC].
* CYCS/107533212 [CYC]/107536673 [CYC] activates CASP9.
* CASP9 activates CASP3.
* BAX activates CYCS/107533212 [CYC]/107536673 [CYC].
* FASLG activates FAS.
* FAS activates FADD.

Genes:
* PIK3CB (107532628): phosphatidylinositol 4,5-bisphosphate 3-kinase catalytic subunit beta isoform isoform X1 [K00922; EC 2.7.1.153]
* PIK3CD (107538463): phosphatidylinositol 4,5-bisphosphate 3-kinase catalytic subunit delta isoform [K00922; EC 2.7.1.153]
* PIK3CA (107541106): phosphatidylinositol 4,5-bisphosphate 3-kinase catalytic subunit alpha isoform [K00922; EC 2.7.1.153]
* CDK4 (107546223): cyclin-dependent kinase 4 [K02089; EC 2.7.11.22]
* CDK6 (107541691): cyclin-dependent kinase 6 [K02091; EC 2.7.11.22]
* CTNNB1 (107524266): catenin beta-1 [K02105]
* BAX (107531901): apoptosis regulator BAX isoform X1 [K02159]
* CALML4 (107525969): calmodulin-like protein 4 [K02183]
* CALM1 (107531584): calmodulin [K02183]
* CALM3 (107536794): calmodulin [K02183]
* CALML6 (107540147): calmodulin-like protein 6 [K02183]
* CALML3 (107542429): calmodulin-like protein 3 [K02183]
* CALML5 (107542435): calmodulin-like protein 5 [K02183]
* CALM2 (107544318): calmodulin isoform X1 [K02183]
* CASP3 (107535740): caspase-3 [K02187; EC 3.4.22.56]
* FADD (107542171): FAS-associated death domain protein [K02373]
* NFKB1 (107545508): nuclear factor NF-kappa-B p105 subunit isoform X1 [K02580]
* PIK3R3 (107526728): phosphatidylinositol 3-kinase regulatory subunit gamma [K02649]
* PIK3R1 (107529317): phosphatidylinositol 3-kinase regulatory subunit alpha isoform X1 [K02649]
* PIK3R2 (107535325): phosphatidylinositol 3-kinase regulatory subunit beta [K02649]
* PRKCA (107538300): protein kinase C alpha type [K02677; EC 2.7.11.13]
* HRAS (107542351): GTPase HRas isoform X1 [K02833]
* RIPK1 (107542939): receptor-interacting serine/threonine-protein kinase 1 [K02861; EC 2.7.11.1]
* GSK3B (107527219): glycogen synthase kinase-3 beta isoform X1 [K03083; EC 2.7.11.26]
* SOS2 (107525851): son of sevenless homolog 2 [K03099]
* SOS1 (107541780): son of sevenless homolog 1 isoform X1 [K03099]
* TNF (107538974): tumor necrosis factor [K03156]
* TNFRSF1A (107544039): tumor necrosis factor receptor superfamily member 1A [K03158]
* TRADD (107537536): tumor necrosis factor receptor type 1-associated DEATH domain protein [K03171]
* TRAF2 (107536208): TNF receptor-associated factor 2 [K03173; EC 2.3.2.27]
* CCR1 (107529373): C-C chemokine receptor type 1 [K04176]
* CCR3 (107529374): C-C chemokine receptor type 3 [K04178]
* 107529376: C-C chemokine receptor type 5-like isoform X1 [K04180]
* CXCR4 (107531145): C-X-C chemokine receptor type 4 [K04189]
* PTGER1 (107542363): prostaglandin E2 receptor EP1 subtype [K04258]
* PTGER2 (107525947): LOW QUALITY PROTEIN: prostaglandin E2 receptor EP2 subtype [K04259]
* PTGER3 (107540123): prostaglandin E2 receptor EP3 subtype [K04260]
* PTGER4 (107545909): prostaglandin E2 receptor EP4 subtype [K04261]
* PRKACB (107543188): cAMP-dependent protein kinase catalytic subunit beta isoform X1 [K04345; EC 2.7.11.11]
* PRKACA (107544336): cAMP-dependent protein kinase catalytic subunit alpha [K04345; EC 2.7.11.11]
* GNA12 (107541162): guanine nucleotide-binding protein subunit alpha-12 [K04346]
* GNG12 (107533406): guanine nucleotide-binding protein G(I)/G(S)/G(O) subunit gamma-12 [K04347]
* GNG14 (107541527): guanine nucleotide-binding protein G(I)/G(S)/G(O) subunit gamma-7-like [K04347]
* PPP3CC (107536108): serine/threonine-protein phosphatase 2B catalytic subunit gamma isoform isoform X1 [K04348; EC 3.1.3.16]
* PPP3CA (107545505): serine/threonine-protein phosphatase 2B catalytic subunit alpha isoform isoform X1 [K04348; EC 3.1.3.16]
* PPP3CB (107545813): serine/threonine-protein phosphatase 2B catalytic subunit beta isoform isoform X1 [K04348; EC 3.1.3.16]
* EGFR (107525996): epidermal growth factor receptor isoform X1 [K04361; EC 2.7.10.1]
* PDGFRA (107532710): platelet-derived growth factor receptor alpha isoform X1 [K04363; EC 2.7.10.1]
* GRB2 (107536618): growth factor receptor-bound protein 2 isoform X1 [K04364]
* RAF1 (107534729): RAF proto-oncogene serine/threonine-protein kinase [K04366; EC 2.7.11.1]
* MAP2K1 (107533801): dual specificity mitogen-activated protein kinase kinase 1 [K04368; EC 2.7.12.2]
* MAP2K2 (107525695): dual specificity mitogen-activated protein kinase kinase 2 [K04369; EC 2.7.12.2]
* MAPK1 (107530451): mitogen-activated protein kinase 1 [K04371; EC 2.7.11.24]
* MAPK3 (107541504): LOW QUALITY PROTEIN: mitogen-activated protein kinase 3 [K04371; EC 2.7.11.24]
* ATF4 (107531265): cyclic AMP-dependent transcription factor ATF-4 [K04374]
* ELK1 (107541393): ETS domain-containing protein Elk-1 [K04375]
* MYC (107539494): myc proto-oncogene protein [K04377]
* IL1R1 (107532712): interleukin-1 receptor type 1 isoform X1 [K04386]
* FASLG (107543787): tumor necrosis factor ligand superfamily member 6 [K04389]
* FAS (107543257): tumor necrosis factor receptor superfamily member 6 [K04390]
* RAC1 (107537599): LOW QUALITY PROTEIN: ras-related C3 botulinum toxin substrate 1 [K04392]
* CASP8 (107533931): caspase-8 [K04398; EC 3.4.22.61]
* CASP9 (107531542): caspase-9 [K04399; EC 3.4.22.62]
* MAP2K6 (107528394): dual specificity mitogen-activated protein kinase kinase 6 isoform X1 [K04433; EC 2.7.12.2]
* CRKL (107530545): crk-like protein [K04438]
* CRK (107535608): adapter molecule crk isoform X1 [K04438]
* MAPK12 (107536041): mitogen-activated protein kinase 12 [K04441; EC 2.7.11.24]
* MAPK11 (107536051): mitogen-activated protein kinase 11 [K04441; EC 2.7.11.24]
* MAPK13 (107545565): mitogen-activated protein kinase 13 [K04441; EC 2.7.11.24]
* MAPK14 (107545613): mitogen-activated protein kinase 14 isoform X1 [K04441; EC 2.7.11.24]
* NFATC1 (107541561): nuclear factor of activated T-cells, cytoplasmic 1 [K04446]
* ATF2 (107532468): cyclic AMP-dependent transcription factor ATF-2 isoform X1 [K04450]
* 107538830: LOW QUALITY PROTEIN: cellular tumor antigen p53-like [K04451]
* TP53 (107544572): cellular tumor antigen p53 [K04451]
* AKT3 (107528331): RAC-gamma serine/threonine-protein kinase isoform X1 [K04456; EC 2.7.11.1]
* AKT2 (107534199): RAC-beta serine/threonine-protein kinase isoform X1 [K04456; EC 2.7.11.1]
* AKT1 (107542383): RAC-alpha serine/threonine-protein kinase [K04456; EC 2.7.11.1]
* CHUK (107542599): inhibitor of nuclear factor kappa-B kinase subunit alpha isoform X1 [K04467; EC 2.7.11.10]
* CCND1 (107537434): G1/S-specific cyclin-D1 [K04503]
* RHOA (107529450): transforming protein RhoA [K04513]
* ROCK1 (107535907): rho-associated protein kinase 1 [K04514; EC 2.7.11.39]
* IL1B (107528631): interleukin-1 beta [K04519]
* GNAO1 (107543463): guanine nucleotide-binding protein G(o) subunit alpha isoform X1 [K04534]
* GNB1 (107540160): guanine nucleotide-binding protein G(I)/G(S)/G(T) subunit beta-1 [K04536]
* GNB2 (107540939): guanine nucleotide-binding protein G(I)/G(S)/G(T) subunit beta-2 [K04537]
* GNB4 (107541113): guanine nucleotide-binding protein subunit beta-4 [K04538]
* GNB5 (107546541): guanine nucleotide-binding protein subunit beta-5 [K04539]
* GNG3 (107543109): guanine nucleotide-binding protein G(I)/G(S)/G(O) subunit gamma-3 [K04540]
* GNG4 (107527185): guanine nucleotide-binding protein G(I)/G(S)/G(O) subunit gamma-4 [K04541]
* GNG5 (107543194): guanine nucleotide-binding protein G(I)/G(S)/G(O) subunit gamma-5 [K04542]
* GNG7 (107534609): guanine nucleotide-binding protein G(I)/G(S)/G(O) subunit gamma-7 [K04543]
* GNG8 (107536795): guanine nucleotide-binding protein G(I)/G(S)/G(O) subunit gamma-8 [K04544]
* GNG10 (107537622): guanine nucleotide-binding protein G(I)/G(S)/G(O) subunit gamma-10-like [K04545]
* 107541861: guanine nucleotide-binding protein G(I)/G(S)/G(O) subunit gamma-10 [K04545]
* GNG11 (107541673): guanine nucleotide-binding protein G(I)/G(S)/G(O) subunit gamma-11 [K04546]
* GNG13 (107533363): guanine nucleotide-binding protein G(I)/G(S)/G(O) subunit gamma-13 [K04547]
* GNGT1 (107541750): guanine nucleotide-binding protein G(T) subunit gamma-T1 [K04548]
* GNGT2 (107539173): guanine nucleotide-binding protein G(I)/G(S)/G(O) subunit gamma-T2 [K04549]
* GNAI1 (107540752): guanine nucleotide-binding protein G(i) subunit alpha-1 [K04630]
* GNAI2 (107545079): guanine nucleotide-binding protein G(i) subunit alpha-2 [K04630]
* GNAI3 (107545320): guanine nucleotide-binding protein G(k) subunit alpha [K04630]
* GNAS (107529329): guanine nucleotide-binding protein G(s) subunit alpha isoforms short isoform X1 [K04632]
* 107529353: neuroendocrine secretory protein 55-like [K04632]
* GNAQ (107544926): guanine nucleotide-binding protein G(q) subunit alpha [K04634]
* GNA11 (107544328): guanine nucleotide-binding protein subunit alpha-11 [K04635]
* GNA13 (107538305): guanine nucleotide-binding protein subunit alpha-13 [K04639]
* SP1 (107528307): transcription factor Sp1 [K04684]
* RPS6KB1 (107530082): ribosomal protein S6 kinase beta-1 isoform X1 [K04688; EC 2.7.11.1]
* RPS6KB2 (107537414): ribosomal protein S6 kinase beta-2 isoform X1 [K04688; EC 2.7.11.1]
* STAT3 (107528938): signal transducer and activator of transcription 3 isoform X1 [K04692]
* BID (107537702): LOW QUALITY PROTEIN: BH3-interacting domain death agonist [K04726]
* NFKBIA (107526117): NF-kappa-B inhibitor alpha [K04734]
* RELA (107533544): transcription factor p65 [K04735]
* ITPR1 (107529142): inositol 1,4,5-trisphosphate receptor type 1 [K04958]
* ITPR2 (107525255): inositol 1,4,5-trisphosphate receptor type 2 [K04959]
* ITPR3 (107541588): inositol 1,4,5-trisphosphate receptor type 3 [K04960]
* CXCR2 (107524751): C-X-C chemokine receptor type 2 [K05050]
* IL6R (107543721): interleukin-6 receptor subunit alpha [K05055]
* IL10RA (107530781): interleukin-10 receptor subunit alpha [K05134]
* 107537472: interleukin 10 receptor beta [K05135]
* IL6 (107540295): interleukin-6 [K05405]
* 107528826: C-C motif chemokine 3-like 1 [K05408]
* 107528847: C-C motif chemokine 3 [K05408]
* TBK1 (107527094): serine/threonine-protein kinase TBK1 isoform X1 [K05410; EC 2.7.11.10]
* IRF3 (107531880): interferon regulatory factor 3 [K05411]
* IFNB1 (107531433): interferon beta [K05415]
* VEGFA (107536886): vascular endothelial growth factor A isoform X1 [K05448]
* CX3CL1 (107532185): fractalkine [K05508]
* TAP1 (107542669): antigen peptide transporter 1 isoform X1 [K05653; EC 7.4.2.14]
* TAP2 (107542666): antigen peptide transporter 2 [K05654; EC 7.4.2.14]
* SRC (107542143): proto-oncogene tyrosine-protein kinase Src [K05704; EC 2.7.10.2]
* PTK2 (107533206): focal adhesion kinase 1 isoform X1 [K05725; EC 2.7.10.2]
* BCAR1 (107524660): breast cancer anti-estrogen resistance protein 1 isoform X1 [K05726]
* PXN (107528505): paxillin isoform X1 [K05760]
* PLCB4 (107536366): 1-phosphatidylinositol 4,5-bisphosphate phosphodiesterase beta-4 isoform X1 [K05858; EC 3.1.4.11]
* PLCB1 (107536369): 1-phosphatidylinositol 4,5-bisphosphate phosphodiesterase beta-1 [K05858; EC 3.1.4.11]
* PLCB3 (107539797): 1-phosphatidylinositol 4,5-bisphosphate phosphodiesterase beta-3 [K05858; EC 3.1.4.11]
* PLCB2 (107542967): 1-phosphatidylinositol 4,5-bisphosphate phosphodiesterase beta-2 [K05858; EC 3.1.4.11]
* CREB1 (107524712): cyclic AMP-responsive element-binding protein 1 isoform X1 [K05870]
* PTK2B (107538557): protein-tyrosine kinase 2-beta [K05871; EC 2.7.10.2]
* PPP3R1 (107545969): calcineurin subunit B type 1 [K06268]
* ITGAV (107536679): integrin alpha-V isoform X1 [K06487]
* ITGB3 (107530883): integrin beta-3 [K06493]
* RB1 (107531399): retinoblastoma-associated protein isoform X1 [K06618]
* E2F3 (107539632): transcription factor E2F3 isoform X1 [K06620]
* CDKN1A (107545578): cyclin-dependent kinase inhibitor 1 [K06625]
* MDM2 (107526860): E3 ubiquitin-protein ligase Mdm2 isoform X1 [K06643; EC 2.3.2.27]
* 107525813: saoe class I histocompatibility antigen, A alpha chain-like [K06751]
* 107528441: H-2 class I histocompatibility antigen, Q10 alpha chain-like isoform X1 [K06751]
* 107538488: patr class I histocompatibility antigen, A-2 alpha chain-like [K06751]
* 107538961: saoe class I histocompatibility antigen, A alpha chain-like [K06751]
* 107546126: LOW QUALITY PROTEIN: BOLA class I histocompatibility antigen, alpha chain BL3-6-like [K06751]
* 107546127: class I histocompatibility antigen, Gogo-C*0101/C*0102 alpha chain-like [K06751]
* MTOR (107540994): serine/threonine-protein kinase mTOR [K07203; EC 2.7.11.1]
* EIF4EBP1 (107535229): eukaryotic translation initiation factor 4E-binding protein 1 [K07205]
* TSC1 (107524632): hamartin [K07206]
* TSC2 (107533380): tuberin isoform X1 [K07207]
* RHEB (107524898): GTP-binding protein Rheb [K07208]
* IKBKB (107523913): inhibitor of nuclear factor kappa-B kinase subunit beta isoform X1 [K07209; EC 2.7.11.10]
* IKBKG (107544156): NF-kappa-B essential modulator [K07210]
* ARHGEF12 (107533084): rho guanine nucleotide exchange factor 12 [K07532]
* GNB3 (107544078): guanine nucleotide-binding protein G(I)/G(S)/G(T) subunit beta-3 [K07825]
* GNG2 (107525867): guanine nucleotide-binding protein G(I)/G(S)/G(O) subunit gamma-2 [K07826]
* KRAS (107525258): GTPase KRas [K07827]
* NRAS (107545303): GTPase NRas [K07828]
* RAC2 (107545262): ras-related C3 botulinum toxin substrate 2 [K07860]
* RAC3 (107539040): ras-related C3 botulinum toxin substrate 3 [K07861]
* ADCY1 (107526004): adenylate cyclase type 1 [K08041; EC 4.6.1.1]
* ADCY2 (107540528): adenylate cyclase type 2 [K08042; EC 4.6.1.1]
* ADCY3 (107534062): adenylate cyclase type 3 [K08043; EC 4.6.1.1]
* ADCY4 (107531740): adenylate cyclase type 4 [K08044; EC 4.6.1.1]
* ADCY5 (107527242): adenylate cyclase type 5 isoform X1 [K08045; EC 4.6.1.1]
* ADCY6 (107528232): adenylate cyclase type 6 isoform X1 [K08046; EC 4.6.1.1]
* ADCY7 (107531029): adenylate cyclase type 7 [K08047; EC 4.6.1.1]
* ADCY8 (107539500): adenylate cyclase type 8 isoform X1 [K08048; EC 4.6.1.1]
* ADCY9 (107535777): adenylate cyclase type 9 isoform X1 [K08049; EC 4.6.1.1]
* B2M (107536290): beta-2-microglobulin [K08055]
* PDIA3 (107535925): protein disulfide-isomerase A3 [K08056; EC 5.3.4.1]
* 107538021: calreticulin-like [K08057]
* CALR (107541519): calreticulin [K08057]
* TAPBP (107541594): tapasin [K08058]
* 107533212: cytochrome c [K08738]
* 107536673: cytochrome c [K08738]
* CYCS (107540285): cytochrome c [K08738]
* CREB5 (107544390): cyclic AMP-responsive element-binding protein 5 isoform X1 [K09047]
* CREB3L3 (107525737): cyclic AMP-responsive element-binding protein 3-like protein 3 isoform X1 [K09048]
* CREB3L1 (107530327): cyclic AMP-responsive element-binding protein 3-like protein 1 [K09048]
* CREB3L4 (107543873): cyclic AMP-responsive element-binding protein 3-like protein 4 [K09048]
* CREB3L2 (107544136): cyclic AMP-responsive element-binding protein 3-like protein 2 isoform X1 [K09048]
* CREB3 (107544933): cyclic AMP-responsive element-binding protein 3 [K09048]
* ATF6B (107539006): cyclic AMP-dependent transcription factor ATF-6 beta isoform X1 [K09049]
* E2F2 (107538329): transcription factor E2F2 [K09389]
* TRAF5 (107538857): TNF receptor-associated factor 5 [K09849]
* CXCL8 (107534494): interleukin-8 [K10030]
* CXCL12 (107532553): stromal cell-derived factor 1 [K10031]
* JAK1 (107533604): tyrosine-protein kinase JAK1 [K11217; EC 2.7.10.2]
* PTGS2 (107546245): prostaglandin G/H synthase 2 [K11987; EC 1.14.99.1]
* ARHGEF1 (107534237): rho guanine nucleotide exchange factor 1 [K12330]
* ARHGEF11 (107543803): rho guanine nucleotide exchange factor 11 isoform X1 [K12331]
* CCL5 (107528872): C-C motif chemokine 5 [K12499]
* STING1 (107530112): stimulator of interferon genes protein [K12654]
* CCL4 (107528848): C-C motif chemokine 4 [K12964]
* BAK1 (107541604): bcl-2 homologous antagonist/killer [K14021]
* 107532582: C-C motif chemokine 2-like [K14624]
* AKAP13 (107534480): A-kinase anchor protein 13 [K16529]
* NFATC2 (107538236): nuclear factor of activated T-cells, cytoplasmic 2 isoform X1 [K17332]
* NFATC3 (107527885): nuclear factor of activated T-cells, cytoplasmic 3 isoform X1 [K17333]
* NFATC4 (107531741): nuclear factor of activated T-cells, cytoplasmic 4 [K17334]
* ROCK2 (107542396): rho-associated protein kinase 2 isoform X1 [K17388; EC 2.7.11.39]
* E2F1 (107527747): transcription factor E2F1 [K17454]
* CGAS (107531610): cyclic GMP-AMP synthase [K17834; EC 2.7.7.86]
* PRKCB (107544745): protein kinase C beta type [K19662; EC 2.7.11.13]
* PRKCG (107540426): protein kinase C gamma type [K19663; EC 2.7.11.13]
* TAPBPL (107544038): tapasin-related protein isoform X1 [K28445]

The pathway described above: Human cytomegalovirus infection - Miniopterus natalensis (Natal long-fingered bat)
KEGG pathway mna05163
Class: Human Diseases > Infectious disease: viral

Human cytomegalovirus (HCMV) is an enveloped, double-stranded DNA virus that is a member of beta-herpesvirus family. HCMV is best known for causing significant morbidity and mortality in immunocompromised populations. As with other herpesviruses, HCMV gB and gH/gL envelope glycoproteins are essential for virus entry. HCMV gB could activate the PDGFRA, and induce activation of the oncogenic PI3-K/AKT pathway. Though it is unlikely that HCMV by itself can act as an oncogenic factor, HCMV may have an oncomodulatory role, to catalyze an oncogenic process that has already been initiated. US28, one of the four HCMV-encoded vGPCRs (US27, US28, UL33 and UL78), also has a specific role in the oncomodulatory properties. In addition, HCMV has developed numerous mechanisms for manipulating the host immune system. The virally encoded US2, US3, US6 and US11 gene products all interfere with major histocompatibility complex (MHC) class I antigen presentation. HCMV encodes several immediate early (IE) antiapoptotic proteins (IE1, IE2, vMIA and vICA). These proteins might avoid immune clearance of infected tumor cells by cytotoxic lymphocytes and NK cells.
